AGORA2 Tannerella sp 6 1 58FAA CT1: genome-scale metabolic model of Tannerella sp 6 1 58FAA CT1 (version 2.01)
AGORA2 reconstructs the metabolism of human-associated microbes: drafts from KBase/ModelSEED refined with the DEMETER pipeline (Heinken et al. 2023, PMID 36658342).

The model has 1945 reactions, 1713 metabolites and 551 genes. Metabolites by compartment: cytosol 883, extracellular space 415, periplasm 415.

Subsystems (reactions, genes):
- Transport, periplasmatic: 502, 0
- Exchange/demand reaction: 423, 103
- Drug metabolism: 177, 2
- Glycerophospholipid metabolism: 154, 14
- Fatty acid synthesis: 105, 9
- Nucleotide interconversion: 43, 26
- Lipopolysaccharide biosynthesis: 30, 11
- Cell wall biosynthesis: 26, 15
- Valine, leucine, and isoleucine metabolism: 22, 13
- Glycolysis/gluconeogenesis: 22, 22
- Folate metabolism: 22, 16
- Ubiquinone and other terpenoid-quinone biosynthesis: 20, 5
- Peptide metabolism: 18, 3
- Pentose phosphate pathway: 17, 13
- Citric acid cycle: 16, 15
- Glycine, serine, alanine, and threonine metabolism: 15, 13
- NAD metabolism: 15, 11
- Pyruvate metabolism: 14, 13
- Methionine and cysteine metabolism: 14, 12
- Terpenoid backbone biosynthesis: 14, 8
- Starch and sucrose metabolism: 13, 19
- Phenylalanine metabolism: 13, 10
- Arginine and proline metabolism: 12, 13
- Purine synthesis: 12, 11
- Vitamin B2 metabolism: 12, 11
- Pyrimidine synthesis: 12, 17
- Reactions with no subsystem: 12, 4
- Aminosugar metabolism: 10, 16
- CoA synthesis: 10, 7
- Histidine metabolism: 10, 8
- Pyrimidine catabolism: 10, 8
- Tryptophan metabolism: 9, 7
- Fructose and mannose metabolism: 9, 11
- Purine catabolism: 8, 8
- Pentose and glucuronate interconversions: 8, 8
- Thiamine metabolism: 8, 8
- Vitamin B6 metabolism: 7, 6
- Alanine and aspartate metabolism: 7, 10
- Lysine metabolism: 6, 5
- Vitamin B12 metabolism: 6, 0
- Glutamate metabolism: 6, 12
- Propanoate metabolism: 5, 9
- Urea cycle: 5, 4
- Tyrosine metabolism: 5, 6
- Butanoate metabolism: 4, 0
- Nucleotide salvage pathway: 4, 3
- Biotin metabolism: 4, 6
- Cholesterol metabolism: 4, 3
- Galactose metabolism: 4, 25
- Inositol phosphate metabolism: 4, 2
- Unassigned: 4, 3
- Fatty acid oxidation: 3, 5
- Plant polysaccharide degradation: 3, 2
- Bile acid metabolism: 3, 0
- Glyoxylate and dicarboxylate metabolism: 3, 3
- ROS detoxification: 3, 9
- Glutathione metabolism: 2, 3
- Nucleotide sugar metabolism: 2, 5
- Oxidative phosphorylation: 2, 0
- Others: 2, 3
- Sulfur metabolism: 2, 3
- Aminobenzoate degradation: 1, 2
- Phosphonate and phosphinate metabolism: 1, 1
- Beta-alanine metabolism: 1, 1
- Benzoate degradation: 1, 2
- Heparan sulfate degradation: 1, 3
- tRNA Charging: 1, 1
- Tetrahydrobiopterin metabolism: 1, 1
- Aminophosphonate metabolism: 1, 1